Organism: Luteimonas chenhongjianii. Proteins placed by automatic annotation (unreviewed entries).

Sub-pathway: acetoacetate and fumarate from L-phenylalanine
Step 1 of 6: phenylalanine 4-monooxygenase (EC 1.14.16.1). Genes: CNR27_02395 (A0A290XBB4)
  (6R)-L-erythro-5,6,7,8-tetrahydrobiopterin + L-phenylalanine + O2 = (4aS,6R)-4a-hydroxy-L-erythro-5,6,7,8-tetrahydrobiopterin + L-tyrosine [RHEA:20273]
Step 4 of 6: homogentisate 1,2-dioxygenase (EC 1.13.11.5). Genes: hmgA (CNR27_15070, A0A290XJ14)
  homogentisate + O2 = 4-maleylacetoacetate + H(+) [RHEA:15449]

Pathway: L-phenylalanine degradation (amino-acid degradation) in Luteimonas chenhongjianii.
